Organism: Hyaloperonospora arabidopsidis Emoy2. Proteins placed by automatic annotation (unreviewed entries).

Member: diphosphomevalonate decarboxylase (EC 4.1.1.33). Genes: HpaG811826 (M4C6P1)
  (R)-5-diphosphomevalonate + ATP = isopentenyl diphosphate + ADP + CO2 + phosphate [RHEA:23732]

Pathway: cholesterol biosynthesis (steroid biosynthesis) in Hyaloperonospora arabidopsidis Emoy2.
